A KEGG organism pathway
Organism: Pezoporus occidentalis (night parrot) (Eukaryotes > Animals > Birds > Psittaciformes)
Genes are placed on KEGG's reference pathway by orthology. The organism may not use every step.
Only part of this genome's gene assignments is listed here.

Reaction sequence 1
Step 1: Betaine => N,N-Dimethylglycine. Betaine + L-Homocysteine <=> N,N-Dimethylglycine + L-Methionine (R02821, EC 2.1.1.5). Catalysed by betaine-homocysteine S-methyltransferase: 134160430.
Step 2: N,N-Dimethylglycine => Sarcosine. N,N-Dimethylglycine + Tetrahydrofolate + Electron-transferring flavoprotein <=> Sarcosine + 5,10-Methylenetetrahydrofolate + Reduced electron-transferring flavoprotein (R01565, EC 1.5.8.4). Catalysed by dimethylglycine dehydrogenase: DMGDH (134160425).
Step 3: Sarcosine => Glycine. Sarcosine + Tetrahydrofolate + Electron-transferring flavoprotein <=> Glycine + 5,10-Methylenetetrahydrofolate + Reduced electron-transferring flavoprotein (R00611, EC 1.5.8.3). Catalysed by sarcosine dehydrogenase: SARDH (134175365).

Reaction sequence 2 (genes listed for only part of it)
Step 1: L-Methionine => S-Adenosyl-L-methionine. Orthophosphate + Diphosphate + S-Adenosyl-L-methionine <=> ATP + L-Methionine + H2O (R00177, EC 2.5.1.6). Catalysed by S-adenosylmethionine synthetase: MAT2B (134156889), MAT1A (134168984), MAT2A (134173558).
Step 2: S-Adenosyl-L-methionine => S-Adenosyl-L-homocysteine. S-Adenosyl-L-methionine + DNA cytosine <=> S-Adenosyl-L-homocysteine + 5-Methylcytosine in DNA (R04858, EC 2.1.1.37). Catalysed by DNA (cytosine-5)-methyltransferase 3: DNMT3A (134165647).
Step 3: S-Adenosyl-L-homocysteine => L-Homocysteine. S-Adenosyl-L-homocysteine + H2O <=> Adenosine + L-Homocysteine (R00192, EC 3.13.2.1). Catalysed by adenosylhomocysteinase: AHCY (134156199), AHCYL2 (134158987), AHCYL1 (134167244).
Step 4: L-Serine + L-Homocysteine => L-Cystathionine. Reaction R01290.

Further reactions
* 10-Formyltetrahydrofolate <=> Tetrahydrofolate. Tetrahydrofolate + Formate + ATP <=> ADP + Orthophosphate + 10-Formyltetrahydrofolate (R00943, EC 6.3.4.3). Catalysed by monofunctional C1-tetrahydrofolate synthase, mitochondrial: MTHFD1L (134175603).
* Choline => Betaine aldehyde. Choline + Acceptor <=> Betaine aldehyde + Reduced acceptor (R01025, EC 1.1.99.1). Catalysed by choline dehydrogenase: CHDH (134159580).
* Tetrahydrofolate <=> 5,10-Methylenetetrahydrofolate. [Protein]-S8-aminomethyldihydrolipoyllysine + Tetrahydrofolate <=> Dihydrolipoylprotein + 5,10-Methylenetetrahydrofolate + Ammonia (R04125, EC 2.1.2.10). Catalysed by glycine cleavage system T protein (aminomethyltransferase): AMT (134159338).
* 5,10-Methylenetetrahydrofolate => 5-Methyltetrahydrofolate. 5-Methyltetrahydrofolate + NADP+ <=> 5,10-Methylenetetrahydrofolate + NADPH + H+ (R01224, EC 1.5.1.53). Catalysed by methylenetetrahydrofolate reductase (NADPH): MTHFR (134156786).
* Dihydrofolate <=> Tetrahydrofolate. Tetrahydrofolate + NAD+ <=> Dihydrofolate + NADH + H+ (R00936, EC 1.5.1.3). Catalysed by dihydrofolate reductase: DHFR (134161229).
* Dihydrofolate <=> Tetrahydrofolate. Tetrahydrofolate + NADP+ <=> Dihydrofolate + NADPH + H+ (R00939, EC 1.5.1.3). Catalysed by dihydrofolate reductase: DHFR.
* 5,10-Methenyltetrahydrofolate => Folinic acid. Folinic acid <=> 5,10-Methenyltetrahydrofolate + H2O (R02300, EC 2.1.2.10). Catalysed by glycine cleavage system T protein (aminomethyltransferase): AMT.
* Folinic acid => 5,10-Methenyltetrahydrofolate. ATP + Folinic acid + H+ <=> ADP + Orthophosphate + 5,10-Methenyltetrahydrofolate (R02301, EC 6.3.3.2). Catalysed by 5-formyltetrahydrofolate cyclo-ligase: MTHFS (134169590).
* 5,10-Methenyltetrahydrofolate => Tetrahydrofolate. 5'-Phosphoribosylglycinamide + 5,10-Methenyltetrahydrofolate + H2O <=> 5'-Phosphoribosyl-N-formylglycinamide + Tetrahydrofolate (R04326, EC 2.1.2.2). Catalysed by phosphoribosylamine--glycine ligase / phosphoribosylglycinamide formyltransferase / phosphoribosylformylglycinamidine cyclo-ligase: 134165439, GART (134165440).
* 10-Formyltetrahydrofolate => Tetrahydrofolate. 10-Formyltetrahydrofolate + NADP+ + H2O <=> Tetrahydrofolate + CO2 + NADPH + H+ (R00941, EC 1.5.1.6). Catalysed by formyltetrahydrofolate dehydrogenase: ALDH1L2 (134162469).
* 10-Formyltetrahydrofolate <=> Tetrahydrofolate. 10-Formyltetrahydrofolate + 5'-Phosphoribosylglycinamide <=> Tetrahydrofolate + 5'-Phosphoribosyl-N-formylglycinamide (R04325, EC 2.1.2.2). Catalysed by phosphoribosylamine--glycine ligase / phosphoribosylglycinamide formyltransferase / phosphoribosylformylglycinamidine cyclo-ligase: 134165439, GART.
* 10-Formyltetrahydrofolate <=> Tetrahydrofolate. 10-Formyltetrahydrofolate + 1-(5'-Phosphoribosyl)-5-amino-4-imidazolecarboxamide <=> Tetrahydrofolate + 1-(5'-Phosphoribosyl)-5-formamido-4-imidazolecarboxamide (R04560, EC 2.1.2.3). Catalysed by phosphoribosylaminoimidazolecarboxamide formyltransferase / IMP cyclohydrolase: ATIC (134155827).
* Folate => Tetrahydrofolate. Tetrahydrofolate + 2 NAD+ <=> Folate + 2 NADH + 2 H+ (R00937, EC 1.5.1.3). Catalysed by dihydrofolate reductase: DHFR.
* Folate => Tetrahydrofolate. Tetrahydrofolate + 2 NADP+ <=> Folate + 2 NADPH + 2 H+ (R00940, EC 1.5.1.3). Catalysed by dihydrofolate reductase: DHFR.
* Folate <=> Dihydrofolate. Dihydrofolate + NAD+ <=> Folate + NADH + H+ (R02235, EC 1.5.1.3). Catalysed by dihydrofolate reductase: DHFR.
* Folate <=> Dihydrofolate. Dihydrofolate + NADP+ <=> Folate + NADPH + H+ (R02236, EC 1.5.1.3). Catalysed by dihydrofolate reductase: DHFR.

Other genes on the map
* DLD (134173858): dihydrolipoyl dehydrogenase [K00382; EC 1.8.1.4]

The pathway described above: One carbon pool by folate - Pezoporus occidentalis (night parrot)
KEGG pathway pocc00670
Class: Metabolism > Metabolism of cofactors and vitamins

Modules complete in this genome
* Betaine metabolism, animals, betaine => glycine (M00974)
